D-ribose degradation in Ureibacillus sinduriensis BLB-1 = JCM 15800

Class: Carbohydrate metabolism. Proteins placed by automatic annotation (unreviewed entries).

Sub-pathway: D-ribose 5-phosphate from beta-D-ribopyranose
Step 1 of 2: D-ribose pyranase (EC 5.4.99.62). Genes: rbsD (CD33_19690, A0A0A3HSL9)
  beta-D-ribopyranose = beta-D-ribofuranose [RHEA:25432]
Step 2 of 2: ribokinase (EC 2.7.1.15). Genes: rbsK (CD33_19685, A0A0A3HP98)
  D-ribose + ATP = D-ribose 5-phosphate + ADP + H(+) [RHEA:13697]
